# Vesicle trafficking > post-Golgi trafficking > vesicle tethering > RAB-GTPase membrane association > RAB-GDI displacement factor (GDF) activities > H-class Rab-GDF protein

Organism: Phyllostachys edulis
Source: MapMan bin assignment (PLAZA 5.0)

Genes assigned to this bin (1):
- PH02Gene41219

Identifier: 22.3.4.4.3.3
Parent bin: Vesicle trafficking > post-Golgi trafficking > vesicle tethering > RAB-GTPase membrane association > RAB-GDI displacement factor (GDF) activities
